# Bacterial secretion system - Loktanella salsilacus
KEGG pathway lsal03070
Organism: Loktanella salsilacus (Prokaryotes > Bacteria > Alphaproteobacteria > Loktanella)
Projected from a reference pathway through KEGG orthologs, so not all of it need apply to this organism.
Class: Environmental Information Processing > Membrane transport

[Genes]
KBK07_11355: TolC family outer membrane protein [K12340]
secD (KBK07_08710): protein translocase subunit SecD [K03072]
secD (KBK07_12420): protein translocase subunit SecD [K03072]
secF (KBK07_08705): protein translocase subunit SecF [K03074]
secE (KBK07_00815): preprotein translocase subunit SecE [K03073]
secG (KBK07_03895): preprotein translocase subunit SecG [K03075]
secY (KBK07_01020): preprotein translocase subunit SecY [K03076]
yajC (KBK07_08715): preprotein translocase subunit YajC [K03210]
yidC (KBK07_01115): membrane protein insertase YidC [K03217]
secA (KBK07_15010): preprotein translocase subunit SecA [K03070; EC 7.4.2.8]
ftsY (KBK07_10290): signal recognition particle-docking protein FtsY [K03110]
secB (KBK07_15245): protein-export chaperone SecB [K03071]
ffh (KBK07_13895): signal recognition particle protein [K03106; EC 3.6.5.4]
KBK07_05280: twin-arginine translocase TatA/TatE family subunit [K03116]
tatB (KBK07_05285): twin-arginine translocase subunit TatB [K03117]
tatC (KBK07_05290): twin-arginine translocase subunit TatC [K03118]
tatC (KBK07_12395): twin-arginine translocase subunit TatC [K03118]
KBK07_12385: Sec-independent protein translocase TatA [K03425]
KBK07_17445: TrbC/VirB2 family protein [K03197]
KBK07_17440: VirB3 family type IV secretion system protein [K03198]
KBK07_17405: TrbG/VirB9 family P-type conjugative transfer protein [K03204]
KBK07_17415: type IV secretion system protein [K03201]
KBK07_17410: type IV secretion system protein [K03203]
KBK07_17400: hypothetical protein [K03195]
KBK07_17435: hypothetical protein [K03199; EC 7.4.2.8]
tadA (KBK07_17395): Flp pilus assembly complex ATPase component TadA [K03196; EC 7.4.2.8]
